Organism: Chlorocebus sabaeus. Proteins placed by automatic annotation (unreviewed entries).

Sub-pathway: UDP-alpha-D-xylose from UDP-alpha-D-glucuronate
Step 1 of 1: UDP-glucuronate decarboxylase (EC 4.1.1.35). Genes: ENSCSAG00000017061.1 (A0A0D9RWW4)
  UDP-alpha-D-glucuronate + H(+) = UDP-alpha-D-xylose + CO2 [RHEA:23916]

Pathway: UDP-alpha-D-xylose biosynthesis (nucleotide-sugar biosynthesis) in Chlorocebus sabaeus.
